Phospholipid metabolism in Mucisphaera calidilacus

Class: Lipid metabolism. Proteins placed by automatic annotation (unreviewed entries).

Member: acyl phosphate:glycerol-3-phosphate acyltransferase (EC 2.3.1.275). Genes: plsY (Pan265_18400, A0A518BYC9)
  an acyl phosphate + sn-glycerol 3-phosphate = a 1-acyl-sn-glycero-3-phosphate + phosphate [RHEA:34075]
Member: phosphate acyltransferase (EC 2.3.1.274). Genes: plsX (Pan265_09510, A0A518BVU2)
  a fatty acyl-[ACP] + phosphate = an acyl phosphate + holo-[ACP] [RHEA:42292]
